Pathway: O-Antigen nucleotide sugar biosynthesis - Aeromonas salmonicida subsp. salmonicida A449
KEGG pathway asa00541
Organism: Aeromonas salmonicida subsp. salmonicida A449 (Prokaryotes > Bacteria > other Gammaproteobacteria > Aeromonas)
The steps and any description are KEGG's general ones. This genome's genes are matched to them by orthology.
Class: Metabolism > Glycan biosynthesis and metabolism

## Und-P-alpha-L-Ara4N biosynthesis, UDP-Glc => UDP-L-Ara4FN => Und-P-alpha-L-Ara4N (module M00761, complete in this genome)
(1) UDP-glucose => UDP-glucuronate. UDP-glucose + H2O + 2 NAD+ <=> UDP-glucuronate + 2 NADH + 2 H+ (R00286, EC 1.1.1.22). Catalysed by UDPglucose 6-dehydrogenase: ugd (ASA_3306).
(2) UDP-glucuronate => UDP-L-Ara4O. UDP-glucuronate + NAD+ <=> UDP-L-Ara4O + CO2 + NADH + H+ (R07658, EC 1.1.1.305). Catalysed by UDP-4-amino-4-deoxy-L-arabinose formyltransferase / UDP-glucuronic acid dehydrogenase (UDP-4-keto-hexauronic acid decarboxylating): arnA (ASA_3309).
(3) UDP-L-Ara4O => UDP-L-Ara4N. UDP-L-Ara4O + L-Glutamate <=> UDP-L-Ara4N + 2-Oxoglutarate (R07659, EC 2.6.1.87). Catalysed by UDP-4-amino-4-deoxy-L-arabinose-oxoglutarate aminotransferase: arnB (ASA_3307).
(4) UDP-L-Ara4N => UDP-L-Ara4FN. 10-Formyltetrahydrofolate + UDP-L-Ara4N <=> Tetrahydrofolate + UDP-L-Ara4FN (R07660, EC 2.1.2.13). Catalysed by UDP-4-amino-4-deoxy-L-arabinose formyltransferase / UDP-glucuronic acid dehydrogenase (UDP-4-keto-hexauronic acid decarboxylating): arnA.
(5) UDP-L-Ara4FN => Undecaprenyl phosphate alpha-L-Ara4FN. UDP-L-Ara4FN + di-trans,poly-cis-Undecaprenyl phosphate <=> Undecaprenyl phosphate alpha-L-Ara4FN + UDP (R07661, EC 2.4.2.53). Catalysed by undecaprenyl-phosphate 4-deoxy-4-formamido-L-arabinose transferase: arnC (ASA_3308).
(6) Undecaprenyl phosphate alpha-L-Ara4FN => Undecaprenyl phosphate alpha-L-Ara4N. Undecaprenyl phosphate alpha-L-Ara4FN + H2O <=> Undecaprenyl phosphate alpha-L-Ara4N + Formate (R07662, EC 3.5.1.-). Catalysed by undecaprenyl phosphate-alpha-L-ara4FN deformylase: ASA_3310.

## ADP-LDmanHep biosynthesis, sedoheptulose-7P => ADP-LDmanHep (module M00064, complete in this genome)
(1) Sedoheptulose 7-phosphate <=> D-glycero-beta-D-manno-Heptose 7-phosphate (R05645, EC 5.3.1.28). Catalysed by D-sedoheptulose 7-phosphate isomerase: gmhA (ASA_2783).
(2) D-glycero-beta-D-manno-Heptose 7-phosphate => D-glycero-beta-D-manno-Heptose 1,7-bisphosphate. ATP + D-glycero-beta-D-manno-Heptose 7-phosphate <=> ADP + D-glycero-beta-D-manno-Heptose 1,7-bisphosphate (R05646, EC 2.7.1.167). Catalysed by D-beta-D-heptose 7-phosphate kinase / D-beta-D-heptose 1-phosphate adenosyltransferase: hldE (ASA_0522).
(3) D-glycero-beta-D-manno-Heptose 1,7-bisphosphate => D-glycero-beta-D-manno-Heptose 1-phosphate. D-glycero-beta-D-manno-Heptose 1,7-bisphosphate + H2O <=> D-glycero-beta-D-manno-Heptose 1-phosphate + Orthophosphate (R05647, EC 3.1.3.82). Catalysed by D-glycero-D-manno-heptose 1,7-bisphosphate phosphatase: gmhB (ASA_0294).
(4) D-glycero-beta-D-manno-Heptose 1-phosphate => ADP-D-glycero-beta-D-manno-heptose. ATP + D-glycero-beta-D-manno-Heptose 1-phosphate <=> Diphosphate + ADP-D-glycero-beta-D-manno-heptose (R05644, EC 2.7.7.70). Catalysed by D-beta-D-heptose 7-phosphate kinase / D-beta-D-heptose 1-phosphate adenosyltransferase: hldE.
(5) ADP-D-glycero-beta-D-manno-heptose <=> ADP-L-glycero-beta-D-manno-heptose (R05176, EC 5.1.3.20). Catalysed by ADP-L-glycero-D-manno-heptose 6-epimerase: hldD (ASA_0093).

## CMP-KDO biosynthesis, ribulose-5P => CMP-KDO (module M00063, complete in this genome)
(1) D-Ribulose 5-phosphate <=> D-Arabinose 5-phosphate. D-Arabinose 5-phosphate <=> D-Ribulose 5-phosphate (R01530, EC 5.3.1.13). Catalysed by arabinose-5-phosphate isomerase: ASA_0310.
(2) D-Arabinose 5-phosphate => 3-Deoxy-D-manno-octulosonate 8-phosphate. 3-Deoxy-D-manno-octulosonate 8-phosphate + Orthophosphate <=> Phosphoenolpyruvate + D-Arabinose 5-phosphate + H2O (R03254, EC 2.5.1.55). Catalysed by 2-dehydro-3-deoxyphosphooctonate aldolase (KDO 8-P synthase): kdsA (ASA_1179).
(3) 3-Deoxy-D-manno-octulosonate 8-phosphate => 3-Deoxy-D-manno-octulosonate. 3-Deoxy-D-manno-octulosonate 8-phosphate + H2O <=> 3-Deoxy-D-manno-octulosonate + Orthophosphate (R03350, EC 3.1.3.45). Catalysed by 3-deoxy-D-manno-octulosonate 8-phosphate phosphatase (KDO 8-P phosphatase): ASA_0311.
(4) 3-Deoxy-D-manno-octulosonate => CMP-3-deoxy-D-manno-octulosonate. CTP + 3-Deoxy-D-manno-octulosonate <=> Diphosphate + CMP-3-deoxy-D-manno-octulosonate (R03351, EC 2.7.7.38). Catalysed by 3-deoxy-manno-octulosonate cytidylyltransferase (CMP-KDO synthetase): kdsB (ASA_1554).

## dTDP-L-Rha biosynthesis, Glc-1P => dTDP-L-Rha (module M00793, complete in this genome)
(1) D-Glucose 1-phosphate => dTDP-glucose. dTTP + D-Glucose 1-phosphate <=> Diphosphate + dTDP-glucose (R02328, EC 2.7.7.24). Catalysed by glucose-1-phosphate thymidylyltransferase: rfbA (ASA_1424).
(2) dTDP-glucose => dTDP-4-oxo-6-deoxy-D-glucose. dTDP-glucose <=> dTDP-4-oxo-6-deoxy-D-glucose + H2O (R06513, EC 4.2.1.46). Catalysed by dTDP-glucose 4,6-dehydratase: rfbB (ASA_1422).
(3) dTDP-4-oxo-6-deoxy-D-glucose <=> dTDP-4-dehydro-beta-L-rhamnose (R06514, EC 5.1.3.13). Catalysed by dTDP-4-dehydrorhamnose 3,5-epimerase: rfbC (ASA_1425).
(4) dTDP-4-dehydro-beta-L-rhamnose => dTDP-L-rhamnose. dTDP-L-rhamnose + NADP+ <=> dTDP-4-dehydro-beta-L-rhamnose + NADPH + H+ (R02777, EC 1.1.1.133). Catalysed by dTDP-4-dehydrorhamnose reductase: rfbD (ASA_1423).

## GDP-DDmanHep biosynthesis, sedoheptulose-7P => GDP-DDmanHep (module M01028, partly present)
(1) Sedoheptulose 7-phosphate <=> D-glycero-alpha-D-manno-Heptose 7-phosphate (R09769, EC 5.3.1.28). Catalysed by D-sedoheptulose 7-phosphate isomerase: gmhA.
(2) D-glycero-alpha-D-manno-Heptose 7-phosphate => D-glycero-alpha-D-manno-Heptose 1,7-bisphosphate. Reaction R09770. No gene is listed for this step.
(3) D-glycero-alpha-D-manno-Heptose 1,7-bisphosphate => D-glycero-alpha-D-manno-Heptose 1-phosphate. D-glycero-alpha-D-manno-Heptose 1,7-bisphosphate + H2O <=> D-glycero-alpha-D-manno-Heptose 1-phosphate + Orthophosphate (R09771, EC 3.1.3.83). Catalysed by D-glycero-D-manno-heptose 1,7-bisphosphate phosphatase: gmhB.
(4) D-glycero-alpha-D-manno-Heptose 1-phosphate => GDP-D-glycero-alpha-D-manno-heptose. Reaction R09772. No gene is listed for this step.

## Further reactions
  UDP-N-acetyl-alpha-D-glucosamine => UDP-2-acetamido-2,6-dideoxy-beta-L-arabino-hexos-4-ulose. UDP-N-acetyl-alpha-D-glucosamine <=> UDP-2-acetamido-2,6-dideoxy-beta-L-arabino-hexos-4-ulose + H2O (R09697, EC 4.2.1.115). Catalysed by UDP-N-acetylglucosamine 4,6-dehydratase: ASA_0163.
  UDP-N-acetyl-alpha-D-glucosamine => UDP-2-acetamido-4-dehydro-2,6-dideoxyglucose. UDP-N-acetyl-alpha-D-glucosamine <=> UDP-2-acetamido-4-dehydro-2,6-dideoxyglucose + H2O (R10266, EC 4.2.1.135). Catalysed by UDP-N-acetylglucosamine 4,6-dehydratase: wbgZ (ASA_1450).
  Pseudaminic acid => CMP-pseudaminic acid. Pseudaminic acid + CTP <=> CMP-pseudaminic acid + Diphosphate (R09843, EC 2.7.7.81). Catalysed by pseudaminic acid cytidylyltransferase: neuA (ASA_0150).
  UDP-N-acetyl-alpha-D-glucosamine <=> UDP-N-acetyl-D-mannosamine (R00420, EC 5.1.3.14). Catalysed by UDP-N-acetylglucosamine 2-epimerase (non-hydrolysing): wecB (ASA_1442).
  D-Glucose 1-phosphate <=> UDP-glucose. UTP + D-Glucose 1-phosphate <=> Diphosphate + UDP-glucose (R00289, EC 2.7.7.9). Catalysed by UTP--glucose-1-phosphate uridylyltransferase: galU (ASA_0818).
  N-Acetyl-alpha-D-glucosamine 1-phosphate => UDP-N-acetyl-alpha-D-glucosamine. UTP + N-Acetyl-alpha-D-glucosamine 1-phosphate <=> Diphosphate + UDP-N-acetyl-alpha-D-glucosamine (R00416, EC 2.7.7.23). Catalysed by bifunctional UDP-N-acetylglucosamine pyrophosphorylase / glucosamine-1-phosphate N-acetyltransferase: glmU (ASA_4348).

## Modules complete in this genome
  CMP-KDO biosynthesis, ribulose-5P => CMP-KDO (M00063)
  ADP-LDmanHep biosynthesis, sedoheptulose-7P => ADP-LDmanHep (M00064)
  Und-P-alpha-L-Ara4N biosynthesis, UDP-Glc => UDP-L-Ara4FN => Und-P-alpha-L-Ara4N (M00761)
  dTDP-L-Rha biosynthesis, Glc-1P => dTDP-L-Rha (M00793)
